UMP biosynthesis via salvage pathway in Flavobacterium pectinovorum

Class: Pyrimidine metabolism. Proteins placed by automatic annotation (unreviewed entries).

Sub-pathway: UMP from uridine
Step 1 of 1: uridine/cytidine kinase (EC 2.7.1.48). Genes: EAH81_08215 (A0A502EXK9)
  cytidine + ATP = CMP + ADP + H(+) [RHEA:24674]
  uridine + ATP = UMP + ADP + H(+) [RHEA:16825]
